Urea cycle in Ganoderma sinense ZZ0214-1

Class: Nitrogen metabolism. Proteins placed by automatic annotation (unreviewed entries).

Sub-pathway: L-ornithine and urea from L-arginine
Step 1 of 1: arginase (EC 3.5.3.1). Genes: GSI_14036 (A0A2G8RS07)
  L-arginine + H2O = urea + L-ornithine [RHEA:20569]
